Pyrimidine biosynthesis in Mycobacterium leprae TN

Genome GCF_000195855.1 (Actinomycetota); 9 of 10 orthologous groups present.

- PyrB, Asparta (COG0540; Hte carbamoyltransferase, catalytic subunit): ML_RS02645 (WP_010907776.1, 321 aa)
- AllB, Dihydroorotase (COG0044; EC 3.5.2.3): ML_RS02650 (WP_010907777.1, 430 aa)
  (S)-dihydroorotate + H2O = N-carbamoyl-L-aspartate + H(+)
- PyrD, Dihydroorotate dehydrogenase (COG0167; EC 1.3.5.2): ML_RS06505 (WP_049769939.1, 356 aa)
  (S)-dihydroorotate + a quinone = orotate + a quinol
- PyrE, Orotate phosphoribosyltransferase (COG0461; EC 2.4.2.10): ML_RS12785 (WP_010908925.1, 179 aa)
  orotidine 5'-phosphate + diphosphate = orotate + 5-phospho-alpha-D-ribose 1-diphosphate
- PyrF, Orotidine-5'-phosphate decarboxylase (COG0284; EC 4.1.1.23): ML_RS02670 (WP_010907780.1, 282 aa)
  orotidine 5'-phosphate + H(+) = UMP + CO2
- Adk, Adenylate kinase (COG0563; EC 2.7.4.3): ML_RS09375 (WP_010908563.1, 181 aa)
  AMP + ATP = 2 ADP
- PyrH, Uridylate kinase (COG0528; EC 2.7.4.22): ML_RS08030 (WP_010908419.1, 279 aa)
  UMP + ATP = UDP + ADP
- Ndk, Nucleoside diphosphate kinase (COG0105; EC 2.7.4.6): ML_RS07430 (WP_010908355.1, 136 aa)
  (1) a ribonucleoside 5'-diphosphate + ATP = a ribonucleoside 5'-triphosphate + ADP. (2) a 2'-deoxyribonucleoside 5'-diphosphate + ATP = a 2'-deoxyribonucleoside 5'-triphosphate + ADP
- PyrG, CTP synthase (UTP-ammonia lyase) (COG0504; EC 6.3.4.2): ML_RS06860 (WP_010908294.1, 590 aa)
  UTP + L-glutamine + ATP + H2O = CTP + L-glutamate + ADP + phosphate + 2 H(+)
Not found in this genome: PyrC (COG0418)
